A KEGG organism pathway
Organism: Bordetella pseudohinzii (Prokaryotes > Bacteria > Betaproteobacteria > Bordetella)
Genes are placed on KEGG's reference pathway by orthology. The organism may not use every step.

Reactions
* UDP-glucose <=> UDP-glucuronate. UDP-glucose + H2O + 2 NAD+ <=> UDP-glucuronate + 2 NADH + 2 H+ (R00286, EC 1.1.1.22). Catalysed by UDPglucose 6-dehydrogenase: BBN53_00870.
* D-Glucose 1-phosphate => UDP-glucose. UTP + D-Glucose 1-phosphate <=> Diphosphate + UDP-glucose (R00289, EC 2.7.7.9). Catalysed by UTP--glucose-1-phosphate uridylyltransferase: BBN53_16985.
* 2,5-Dioxopentanoate => 2-Oxoglutarate. 2,5-Dioxopentanoate + NADP+ + H2O <=> 2-Oxoglutarate + NADPH + H+ (R00264, EC 1.2.1.26). Catalysed by 2,5-dioxopentanoate dehydrogenase: BBN53_13510.
* 2,5-Dioxopentanoate => 2-Oxoglutarate. 2,5-Dioxopentanoate + NAD+ + H2O <=> 2-Oxoglutarate + NADH + H+ (R11768, EC 1.2.1.-). Catalysed by alpha-ketoglutaric semialdehyde dehydrogenase: BBN53_19270.
* D-Ribulose 5-phosphate <=> D-Xylulose 5-phosphate (R01529, EC 5.1.3.1). Catalysed by ribulose-phosphate 3-epimerase: BBN53_01360.

Name of this pathway: Pentose and glucuronate interconversions - Bordetella pseudohinzii
KEGG pathway bpdz00040
Class: Metabolism > Carbohydrate metabolism
